# Cutin, suberine and wax biosynthesis - Acinetobacter seifertii
KEGG pathway asei00073
Organism: Acinetobacter seifertii (Prokaryotes > Bacteria > other Gammaproteobacteria > Acinetobacter)
The steps and any description are KEGG's general ones. This genome's genes are matched to them by orthology.
Class: Metabolism > Lipid metabolism

[Reactions]
  Long-chain acyl-CoA => Long-chain aldehyde. Long-chain aldehyde + CoA + NADP+ <=> Long-chain acyl-CoA + NADPH + H+ (R02620, EC 1.2.1.-). Catalysed by fatty acyl-CoA reductase: I8T81_01495.
  Long-chain acyl-CoA + Primary alcohol => Wax ester. Long-chain acyl-CoA + Long-chain alcohol <=> CoA + Wax ester (R13459, EC 2.3.1.75). Catalysed by wax synthase / diacylglycerol O-acyltransferase: I8T81_03650.
